Pathway: Thiamine metabolism - Sus scrofa (pig)
KEGG pathway ssc00730
Organism: Sus scrofa (pig) (Eukaryotes > Animals > Mammals > Artiodactyla)
Genes are placed on KEGG's reference pathway by orthology. The organism may not use every step.
Class: Metabolism > Metabolism of cofactors and vitamins

[Reactions]
Thiamin monophosphate => Thiamine. Thiamin monophosphate + H2O <=> Thiamine + Orthophosphate (R02135, EC 3.1.3.1, 3.1.3.2). Catalysed by alkaline phosphatase: 100157453, ALPL (100170147), 100521229, 100522404; low molecular weight phosphotyrosine protein phosphatase: ACP1 (100737301).
Thiamine => Thiamin diphosphate. ATP + Thiamine <=> AMP + Thiamin diphosphate (R00619, EC 2.7.6.2). Catalysed by thiamine pyrophosphokinase: TPK1 (100524699).
Thiamin diphosphate => Thiamin monophosphate. Thiamin diphosphate + H2O <=> Thiamin monophosphate + Orthophosphate (R00615, EC 3.6.1.15). Catalysed by nucleoside-triphosphatase: NTPCR (100152811).
Thiamin triphosphate => Thiamin diphosphate. Thiamin triphosphate + H2O <=> Thiamin diphosphate + Orthophosphate (R00618, EC 3.6.1.28). Catalysed by thiamine-triphosphatase: THTPA (396635).
Thiamin diphosphate => Thiamin triphosphate. Thiamin diphosphate + ADP <=> Thiamin triphosphate + AMP (R11319, EC 2.7.4.3). Catalysed by adenylate kinase: AK7 (100152573), AK1 (100521423), AK2 (100620859), AK8 (102167403), AK4 (733667), AK5 (733697).
[Enzyme]-cysteine + L-Cysteine => [Enzyme]-S-sulfanylcysteine. [Enzyme]-cysteine + L-Cysteine <=> [Enzyme]-S-sulfanylcysteine + L-Alanine (R07460, EC 2.8.1.7). Catalysed by cysteine desulfurase: NFS1 (100156145).
